Pathway: Pyruvate metabolism - Crateriforma spongiae
KEGG pathway cspn00620
Organism: Crateriforma spongiae (Prokaryotes > Bacteria > Planctomycetota > Crateriforma)
Genes are placed on KEGG's reference pathway by orthology. The organism may not use every step.
Only part of this genome's gene assignments is listed here.
Class: Metabolism > Carbohydrate metabolism

[Phosphate acetyltransferase-acetate kinase pathway, acetyl-CoA => acetate (module M00579, complete in this genome)]
Step 1: Acetyl-CoA <=> Acetyl phosphate. Acetyl-CoA + Orthophosphate <=> CoA + Acetyl phosphate (R00230, EC 2.3.1.8). Catalysed by phosphate acetyltransferase: pta (ACLV6H_08385); putative phosphotransacetylase: pduL (ACLV6H_06150).
Step 2: Acetyl phosphate <=> Acetate. ATP + Acetate <=> ADP + Acetyl phosphate (R00315, EC 2.7.2.1). Catalysed by acetate kinase: ACLV6H_08380.

[Further reactions]
- Pyruvate + Thiamin diphosphate => 2-(alpha-Hydroxyethyl)thiamine diphosphate. Pyruvate + Thiamin diphosphate <=> 2-(alpha-Hydroxyethyl)thiamine diphosphate + CO2 (R00014, EC 1.2.4.1). Catalysed by pyruvate dehydrogenase E1 component: aceE (ACLV6H_22530).
- 2-(alpha-Hydroxyethyl)thiamine diphosphate + Enzyme N6-(lipoyl)lysine <=> [Dihydrolipoyllysine-residue acetyltransferase] S-acetyldihydrolipoyllysine + Thiamin diphosphate (R03270, EC 1.2.4.1). Catalysed by pyruvate dehydrogenase E1 component: aceE.
- Enzyme N6-(dihydrolipoyl)lysine <=> Enzyme N6-(lipoyl)lysine. Enzyme N6-(dihydrolipoyl)lysine + NAD+ <=> Enzyme N6-(lipoyl)lysine + NADH + H+ (R07618, EC 1.8.1.4). Catalysed by dihydrolipoyl dehydrogenase: lpdA (ACLV6H_04150), lpdA (ACLV6H_24385).
- Pyruvate <=> Phosphoenolpyruvate. ATP + Pyruvate + Orthophosphate <=> AMP + Phosphoenolpyruvate + Diphosphate (R00206, EC 2.7.9.1). Catalysed by pyruvate, orthophosphate dikinase: ppdK (ACLV6H_16110).
- Oxaloacetate <=> (S)-Malate. (S)-Malate + NAD+ <=> Oxaloacetate + NADH + H+ (R00342, EC 1.1.1.37). Catalysed by malate dehydrogenase: mdh (ACLV6H_18595).
- Phosphoenolpyruvate => Pyruvate. ATP + Pyruvate <=> ADP + Phosphoenolpyruvate (R00200, EC 2.7.1.40). Catalysed by pyruvate kinase: pyk (ACLV6H_11680), pyk (ACLV6H_12185).
- Acetyl phosphate => Acetate. Acetyl phosphate + H2O <=> Acetate + Orthophosphate (R00317, EC 3.6.1.7). Catalysed by acylphosphatase: ACLV6H_25605.
- Acetate <=> Acetyl adenylate. ATP + Acetate <=> Diphosphate + Acetyl adenylate (R00316, EC 6.2.1.1). Catalysed by acetyl-CoA synthetase: acs (ACLV6H_23225).
- Acetyl adenylate <=> Acetyl-CoA. Acetyl adenylate + CoA <=> AMP + Acetyl-CoA (R00236, EC 6.2.1.1). Catalysed by acetyl-CoA synthetase: acs.
- Acetyl-CoA => Malonyl-CoA. ATP + Acetyl-CoA + HCO3- <=> ADP + Orthophosphate + Malonyl-CoA (R00742, EC 6.4.1.2). Catalysed by acetyl-CoA carboxylase, biotin carboxylase subunit: accC (ACLV6H_16935); acetyl-CoA carboxylase carboxyl transferase subunit beta: accD (ACLV6H_02350); acetyl-CoA carboxylase biotin carboxyl carrier protein: accB (ACLV6H_16930).
- Acetyl-CoA => alpha-Isopropylmalate. alpha-Isopropylmalate + CoA <=> Acetyl-CoA + 3-Methyl-2-oxobutanoic acid + H2O (R01213, EC 2.3.3.13). Catalysed by 2-isopropylmalate synthase: ACLV6H_11310.
- Phosphoenolpyruvate => Pyruvate. Nucleoside triphosphate + Pyruvate <=> NDP + Phosphoenolpyruvate (R02320, EC 2.7.1.40). Catalysed by pyruvate kinase: pyk.
- Ethanol <=> Acetaldehyde. Ethanol + NADP+ <=> Acetaldehyde + NADPH + H+ (R00746, EC 1.1.1.2). Catalysed by alcohol/geraniol dehydrogenase (NADP+): ahr (ACLV6H_19910), ahr (ACLV6H_25090).
- Methylglyoxal => Pyruvate. Methylglyoxal + NAD+ + H2O <=> Pyruvate + NADH + H+ (R00203, EC 1.2.1.22). Catalysed by lactaldehyde dehydrogenase / glycolaldehyde dehydrogenase: aldA (ACLV6H_09070).
- (S)-Lactaldehyde => (S)-Lactate. (S)-Lactaldehyde + NAD+ + H2O <=> (S)-Lactate + NADH + H+ (R01446, EC 1.2.1.22). Catalysed by lactaldehyde dehydrogenase / glycolaldehyde dehydrogenase: aldA.

[Modules complete in this genome]
- Phosphate acetyltransferase-acetate kinase pathway, acetyl-CoA => acetate (M00579)
